polyisoprenoid biosynthesis

Organism: Brassica oleracea var. oleracea
Source: Boleracea_oleraceaCyc enzyme list, placed on PMN pathways by enzyme name (computationally predicted pathway/genome database)

Steps:
1. geranyl diphosphate + 3-methylbut-3-en-1-yl diphosphate => (2E,6E)-farnesyl diphosphate + diphosphate (EC 2.5.1.10; FPPSYN-RXN)
   enzyme: farnesyl diphosphate synthase, encoded by Bo3g066240, Bo2g133650, Bo1g005380, Bo3g153840, Bo7g009830, Bo5g110010, Bo3g074720, Bo5g129100, Bo5g109990, Bo3g153850, Bo7g077910, Bo8g100250, Bo9g025810, Bo01246s020, Bo4g153980
2. (2E,6E)-farnesyl diphosphate + 3-methylbut-3-en-1-yl diphosphate => 2-cis,6-trans,10-trans-geranylgeranyl diphosphate + diphosphate (EC 2.5.1; RXN0-5180)
   no enzyme is linked to this step in the database
3. a di-trans, poly-cis-polyisoprenyl diphosphate + 3-methylbut-3-en-1-yl diphosphate => diphosphate + a di-trans, poly-cis-polyisoprenyl diphosphate (EC 2.5.1; UPPSYN-RXN)
   no enzyme is linked to this step in the database
   follows step 1
4. an all-trans-polyisoprenyl diphosphate + 3-methylbut-3-en-1-yl diphosphate => an all-trans-polyisoprenyl diphosphate + diphosphate (EC 2.5.1; OPPSYN-RXN)
   no enzyme is linked to this step in the database
   follows step 1

Genes (15): Bo3g066240, Bo2g133650, Bo1g005380, Bo3g153840, Bo7g009830, Bo5g110010, Bo3g074720, Bo5g129100, Bo5g109990, Bo3g153850, Bo7g077910, Bo8g100250, Bo9g025810, Bo01246s020, Bo4g153980

Identifier: PWYQT-4449
Pathway class: Cofactor, Carrier, and Vitamin Biosynthesis
Linked pathways: geranyl diphosphate -> geranyl diphosphate biosynthesis; all-trans-nonaprenyl diphosphate -> plastoquinol-9 biosynthesis I

Summary (from the reference record of this pathway):
General Information: Polyisoprenoid alcohols, such as polyisoprenols, are ubiquitous (even though they can be minor components) in membranes of most living organisms from bacteria, plants and mammals. They are hydrophobic linear polymers, consisting of up to twenty isoprene residues or a hundred carbon atoms (or many more in plants especially), linked head-to-tail, with a hydroxy group at one end (α-residue) and a hydrogen atom at the other (ω-end). In, polyprenols the α-residue has a double bond, which distinguishes them from the a dolichols (or dihydropolyprenols) where the double bond in the α-residue is hydroxylated. Polyisoprenoid alcohols are further differentiated by the geometrical configuration of the double bonds into three subgroups: (i) ω-di-trans-poly-cis-α, ω-tri-trans-poly-cis-α (rubber) (both subgroups are represented by the a cis,trans-polyisoprenyl diphosphate branch of this pathway), and ω-all-trans-α (an all-trans-polyisoprenyl diphosphate branch). For many years, it was assumed that polyprenols were only present in bacteria and plants, especially photosynthetic tissues, whereas dolichols were found in mammals or yeasts, but it is now known that dolichols can also occur at low levels in bacteria and plants and polyprenols in animal cells. Within a given species, components of one chain-length may predominate, but other homologues are usually present. The chain length of the main polyisoprenoid alcohols varies from 11 isoprene units in eubacteria, to 16 or 17 in Drosophila, 15 and 16 in yeasts, 19 in hamsters and 20 in pigs and humans. In plants, the range is from 8 to 22 units, but some species of plant have an additional class of polyprenols with up to 5000 units (rubbers [PMID 10803889]). In tissues, polyisoprenoid alcohols can be present in the free form, esterified with acetate or fatty acids, phosphorylated or monoglycosylated phosphorylated (various forms), depending on species and tissue. In Arabidopsis and many other higher plants, one of the most common trans-polyisoprenol is all-trans-nonaprenyl diphosphate, which contains nine isoprene units and is essential in the biosynthesis of plant quinones, such as ubiquinone-9 (UQ-9) and plastoquinone-9 (PQ-9) [PMID 12437513]. Plastoquinone and ubiquinone are known to be major prenylquinones in plants. Plastoquinone is essential for photosynthetic electron transfer in the chloroplast and ubiquinone is essential for respiratory electron transfer in the mitochondrion. Both quinones have the isoprenylated tail in the quinone structure moiety and the length of the prenyl side chain differs between species. Most plants possess nine or 10 units of the isoprenoid side chain of plastoquinone and ubiquinone: Arabidopsis contains PQ-9 and UQ-9. Two polyprenyl diphosphate synthases catalyzing this reaction have been identified in Arabidopsis (SPS1 and SPS2). SPS1 was shown to catalyze the formation of a range of polyprenyl diphosphate products when incubated in the presence of isopentenyl diphosphate and (2E,6E)-farnesyl diphosphate or geranylgeranyl diphosphate [PMID 15653808].
